LPS lipid A biosynthesis in Flavobacterium aurantiibacter

Class: Bacterial outer membrane biogenesis. Proteins placed by automatic annotation (unreviewed entries).

Member: UDP-3-O-(3-hydroxymyristoyl)glucosamine N-acyltransferase (EC 2.3.1.191). Genes: lpxD (CHX27_10985, A0A255ZNL6)
  a UDP-3-O-[(3R)-3-hydroxyacyl]-alpha-D-glucosamine + a (3R)-hydroxyacyl-[ACP] = a UDP-2-N,3-O-bis[(3R)-3-hydroxyacyl]-alpha-D-glucosamine + holo-[ACP] + H(+) [RHEA:53836]
